A KEGG organism pathway
Organism: Halopseudomonas sp. SMJS2 (Prokaryotes > Bacteria > other Gammaproteobacteria > Halopseudomonas)
The steps and any description are KEGG's general ones. This genome's genes are matched to them by orthology.

Genes
* QAO71_13260: D-alanine--D-alanine ligase [K01921; EC 6.3.2.4]
* mraY (QAO71_13285): (GenBank) phospho-N-acetylmuramoyl-pentapeptide-transferase [K01000; EC 2.7.8.13]

This pathway is Vancomycin resistance - Halopseudomonas sp. SMJS2.
KEGG pathway hasm01502
Class: Human Diseases > Drug resistance: antimicrobial
